L-proline degradation into L-glutamate in Streptomyces prasinopilosus

Class: Amino-acid degradation. Proteins placed by automatic annotation (unreviewed entries).

Sub-pathway: L-glutamate from L-proline
Step 1 of 2: proline dehydrogenase (EC 1.5.5.2). Genes: SAMN05216505_12062 (A0A1G7AZQ7)
  L-proline + a quinone = (S)-1-pyrroline-5-carboxylate + a quinol + H(+) [RHEA:23784]
Step 2 of 2: L-glutamate gamma-semialdehyde dehydrogenase (EC 1.2.1.88). Genes: SAMN05216505_12063 (A0A1G7AZX7)
  L-glutamate 5-semialdehyde + NAD(+) + H2O = L-glutamate + NADH + 2 H(+) [RHEA:30235]
